# Chromatin organisation > DNA methylation

Organism: Cucumis sativus
Source: MapMan bin assignment (MapMan store resource 536)

Chromatin organisation > DNA methylation > RNA-directed DNA methylation (RdDM) pathway (31):
csav3_4g005370, csav3_6g031860, csav3_3g004950, csav3_2g021080, csav3_4g013380, csav3_4g005330, csav3_3g019600, csav3_4g017350, csav3_4g002220, csav3_3g019830, csav3_1g001400, csav3_1g034300, csav3_1g000340, csav3_6g037800, csav3_3g013040, csav3_5g000480, csav3_7g025070, csav3_5g008130, csav3_7g000340, csav3_7g006920, csav3_2g015070, csav3_3g011580, csav3_3g047970, csav3_7g022840, csav3_4g031740,
csav3_1g033480, csav3_7g035340, csav3_1g001660, csav3_6g031410, csav3_3g042610, csav3_5g010570

Chromatin organisation > DNA methylation > RNA-independent DNA methylation (15):
csav3_5g002820, csav3_4g005100, csav3_3g019540, csav3_5g012330, csav3_7g016110, csav3_2g014050, csav3_4g030410, csav3_5g013990, csav3_4g026160, csav3_3g001160, csav3_6g003880, csav3_3g047340, csav3_6g049980, csav3_1g042250, csav3_6g002030

Chromatin organisation > DNA methylation > ROS1-mediated DNA demethylation (9):
csav3_5g035660 csav3_3g036780 csav3_6g040410 csav3_7g026680 csav3_1g006430 csav3_2g005100 csav3_4g033210 csav3_6g014730 csav3_3g047250

Chromatin organisation > DNA methylation > cytosine methylation reader activities (8):
csav3_1g030350 csav3_1g034280 csav3_2g002970 csav3_2g009010 csav3_4g001590 csav3_7g028470 csav3_7g032420 csav3_ung086680

Identifier: 12.5
Parent bin: Chromatin organisation
Child terms with annotated genes: Chromatin organisation > DNA methylation > RNA-directed DNA methylation (RdDM) pathway (31); Chromatin organisation > DNA methylation > RNA-independent DNA methylation (15); Chromatin organisation > DNA methylation > ROS1-mediated DNA demethylation (9); Chromatin organisation > DNA methylation > cytosine methylation reader activities (8)
